Tetrahydrofolate interconversion in Colwellia demingiae

Class: One-carbon metabolism. Proteins placed by automatic annotation (unreviewed entries).

Member: glycine hydroxymethyltransferase (EC 2.1.2.1). Genes: glyA (ESZ36_17280, A0A5C6Q934), glyA (ESZ36_13870, A0A5C6QFK8)
  (6R)-5,10-methylene-5,6,7,8-tetrahydrofolate + glycine + H2O = (6S)-5,6,7,8-tetrahydrofolate + L-serine [RHEA:15481]
Member: methenyltetrahydrofolate cyclohydrolase (EC 3.5.4.9); methylenetetrahydrofolate dehydrogenase (NADP(+)) (EC 1.5.1.5). Genes: folD (ESZ36_13615, A0A5C6QFG2), folD (ESZ36_10595, A0A5C6QG85)
  (6R)-5,10-methenyltetrahydrofolate + H2O = (6R)-10-formyltetrahydrofolate + H(+) [RHEA:23700]
  (6R)-5,10-methylene-5,6,7,8-tetrahydrofolate + NADP(+) = (6R)-5,10-methenyltetrahydrofolate + NADPH [RHEA:22812]
